C21-steroid hormone metabolism in Vidua macroura

Class: Lipid metabolism. Proteins placed by automatic annotation (unreviewed entries).

Member: cholesterol monooxygenase (side-chain-cleaving) (EC 1.14.15.6). Genes: Cyp11a1 (VIDMAC_R13708, A0A852DY25)
  6 reduced [adrenodoxin] + cholesterol + 3 O2 + 6 H(+) = 4-methylpentanal + pregnenolone + 6 oxidized [adrenodoxin] + 4 H2O [RHEA:35739]
